Cysteine and methionine metabolism - Burkholderia ubonensis
KEGG pathway bub00270
Organism: Burkholderia ubonensis (Prokaryotes > Bacteria > Betaproteobacteria > Burkholderia)
Projected from a reference pathway through KEGG orthologs, so not all of it need apply to this organism.
Class: Metabolism > Amino acid metabolism

Cysteine and methionine are sulfur-containing amino acids. Cysteine is synthesized from serine through different pathways in different organism groups. In bacteria and plants, cysteine is converted from serine (via acetylserine) by transfer of hydrogen sulfide. In animals, methionine-derived homocysteine is used as sulfur source and its condensation product with serine (cystathionine) is converted to cysteine. Cysteine is metabolized to pyruvate in multiple routes. Methionine is an essential amino acid, which animals cannot synthesize. In bacteria and plants, methionine is synthesized from aspartate. S-Adenosylmethionine (SAM), synthesized from methionine and ATP, is a methyl group donor in many important transfer reactions including DNA methylation for regulation of gene expression. SAM may also be used to regenerate methionine in the methionine salvage pathway.

Cysteine biosynthesis, serine => cysteine (module M00021, complete in this genome)
(1) L-Serine <=> O-Acetyl-L-serine. L-Serine + Acetyl-CoA <=> O-Acetyl-L-serine + CoA (R00586, EC 2.3.1.30). Catalysed by serine O-acetyltransferase: cysE (BW23_2899), BW23_4075.
(2) O-Acetyl-L-serine + Hydrogen sulfide => L-Cysteine. O-Acetyl-L-serine + Hydrogen sulfide <=> L-Cysteine + Acetate (R00897, EC 2.5.1.47). Catalysed by cysteine synthase: BW23_3266.

Methionine biosynthesis, aspartate => homoserine => methionine (module M00017, partly present)
(1) L-Aspartate => 4-Phospho-L-aspartate. ATP + L-Aspartate <=> ADP + 4-Phospho-L-aspartate (R00480, EC 2.7.2.4). Catalysed by aspartate kinase: BW23_2908.
(2) 4-Phospho-L-aspartate => L-Aspartate 4-semialdehyde. L-Aspartate 4-semialdehyde + Orthophosphate + NADP+ <=> 4-Phospho-L-aspartate + NADPH + H+ (R02291, EC 1.2.1.11). Catalysed by aspartate-semialdehyde dehydrogenase: asd (BW23_4715).
(3) L-Aspartate 4-semialdehyde <=> L-Homoserine. L-Homoserine + NAD+ <=> L-Aspartate 4-semialdehyde + NADH + H+ (R01773, EC 1.1.1.3). Catalysed by homoserine dehydrogenase: BW23_3138, BW23_5282. Alternatively: L-Homoserine + NADP+ <=> L-Aspartate 4-semialdehyde + NADPH + H+ (R01775, EC 1.1.1.3). Catalysed by homoserine dehydrogenase: BW23_3138, BW23_5282.
(4) L-Homoserine <=> O-Succinyl-L-homoserine. Succinyl-CoA + L-Homoserine <=> CoA + O-Succinyl-L-homoserine (R01777, EC 2.3.1.46). Catalysed by homoserine O-acetyltransferase/O-succinyltransferase: metX (BW23_1785).
(5) O-Succinyl-L-homoserine => L-Cystathionine. Reaction R03260. No gene is listed for this step.
(6) From the product of step 3: L-Homoserine => O-Phospho-L-homoserine. Reaction R01771. No gene is listed for this step.
(7) O-Phospho-L-homoserine => L-Cystathionine. Reaction R13363. No gene is listed for this step.
(8) L-Cystathionine => L-Homocysteine. L-Cystathionine + H2O <=> L-Homocysteine + Ammonia + Pyruvate (R01286, EC 4.4.1.13). Catalysed by cysteine-S-conjugate beta-lyase: metC (BW23_3206).
(9) L-Homocysteine => L-Methionine. 5-Methyltetrahydrofolate + L-Homocysteine <=> Tetrahydrofolate + L-Methionine (R00946, EC 2.1.1.13). Catalysed by 5-methyltetrahydrofolate--homocysteine methyltransferase: metH (BW23_1966), BW23_1967. Alternatively: 5-Methyltetrahydropteroyltri-L-glutamate + L-Homocysteine <=> Tetrahydropteroyltri-L-glutamate + L-Methionine (R04405, EC 2.1.1.14). Catalysed by 5-methyltetrahydropteroyltriglutamate--homocysteine methyltransferase: metE (BW23_719).

Methionine degradation (module M00035, partly present)
(1) L-Methionine => S-Adenosyl-L-methionine. Orthophosphate + Diphosphate + S-Adenosyl-L-methionine <=> ATP + L-Methionine + H2O (R00177, EC 2.5.1.6). Catalysed by S-adenosylmethionine synthetase: metK (BW23_1804).
(2) S-Adenosyl-L-methionine => S-Adenosyl-L-homocysteine. S-Adenosyl-L-methionine + DNA cytosine <=> S-Adenosyl-L-homocysteine + 5-Methylcytosine in DNA (R04858, EC 2.1.1.37). Catalysed by DNA (cytosine-5)-methyltransferase 1: dcm (BW23_2239).
(3) S-Adenosyl-L-homocysteine => L-Homocysteine. S-Adenosyl-L-homocysteine + H2O <=> Adenosine + L-Homocysteine (R00192, EC 3.13.2.1). Catalysed by adenosylhomocysteinase: ahcY (BW23_1484).
(4) L-Serine + L-Homocysteine => L-Cystathionine. Reaction R01290. No gene is listed for this step.

Further reactions
- S-Adenosylmethioninamine => 5'-Methylthioadenosine. S-Adenosylmethioninamine + Putrescine <=> 5'-Methylthioadenosine + Spermidine (R01920, EC 2.5.1.16). Catalysed by spermidine synthase: BW23_1101, BW23_5883, BW23_5887.
- 5'-Methylthioadenosine => 5-Methylthio-D-ribose. 5'-Methylthioadenosine + H2O <=> Adenine + 5-Methylthio-D-ribose (R01401, EC 3.2.2.9). Catalysed by adenosylhomocysteine nucleosidase: mtnN (BW23_303).
- 5'-Methylthioadenosine => S-Methyl-5-thio-D-ribose 1-phosphate. 5'-Methylthioadenosine + Orthophosphate <=> Adenine + S-Methyl-5-thio-D-ribose 1-phosphate (R01402, EC 2.4.2.28). Catalysed by purine-nucleoside/S-methyl-5'-thioadenosine phosphorylase / adenosine deaminase: BW23_3193.
- 4-Methylthio-2-oxobutanoic acid => L-Methionine. 4-Methylthio-2-oxobutanoic acid + L-Glutamate <=> L-Methionine + 2-Oxoglutarate (R07396, EC 2.6.1.57). Catalysed by aromatic-amino-acid transaminase: BW23_2656, BW23_5147.
- S-Adenosyl-L-homocysteine => S-Ribosyl-L-homocysteine. S-Adenosyl-L-homocysteine + H2O <=> S-Ribosyl-L-homocysteine + Adenine (R00194, EC 3.2.2.9). Catalysed by adenosylhomocysteine nucleosidase: mtnN.
- S-Adenosyl-L-methionine => N-Acyl-L-homoserine lactone + 5'-Methylthioadenosine. Acyl-[acyl-carrier protein] + S-Adenosyl-L-methionine <=> Acyl-carrier protein + 5'-Methylthioadenosine + N-Acyl-L-homoserine lactone (R08940, EC 2.3.1.184). Catalysed by acyl homoserine lactone synthase: BW23_5525.
- L-Homoserine => O-Acetyl-L-homoserine. Acetyl-CoA + L-Homoserine <=> CoA + O-Acetyl-L-homoserine (R01776, EC 2.3.1.31). Catalysed by homoserine O-acetyltransferase/O-succinyltransferase: metX.
- 2-Oxobutanoate <=> (S)-2-Aminobutanoate. (S)-2-Aminobutanoate + 2-Oxoglutarate <=> 2-Oxobutanoate + L-Glutamate (R10991, EC 2.6.1.42). Catalysed by branched-chain amino acid aminotransferase: ilvE (BW23_2263).
- (S)-2-Aminobutanoate => gamma-L-Glutamyl-L-2-aminobutyrate. ATP + L-Glutamate + (S)-2-Aminobutanoate <=> ADP + Orthophosphate + gamma-L-Glutamyl-L-2-aminobutyrate (R10993, EC 6.3.2.2). Catalysed by glutamate---cysteine ligase: gshA (BW23_1733), gshA (BW23_2019).
- O-Succinyl-L-homoserine => L-Homocysteine. O-Succinyl-L-homoserine + Hydrogen sulfide <=> L-Homocysteine + Succinate (R01288, EC 2.5.1.-). Catalysed by O-succinylhomoserine sulfhydrylase: metZ (BW23_4728).
- L-Cysteine <=> Pyruvate. L-Cysteine + H2O <=> Hydrogen sulfide + Pyruvate + Ammonia (R00782, EC 4.4.1.13). Catalysed by cysteine-S-conjugate beta-lyase: metC.
- Mercaptopyruvate => Pyruvate. Mercaptopyruvate + Thioredoxin <=> Hydrogen sulfide + Pyruvate + Thioredoxin disulfide (R03105, EC 2.8.1.2). Catalysed by thiosulfate/3-mercaptopyruvate sulfurtransferase: BW23_4642.
- L-Cysteine <=> D-Cysteine (R00903, EC 5.1.1.10). Catalysed by amino-acid racemase: BW23_2773.
- L-Cystine => Thiocysteine. L-Cystine + H2O <=> Pyruvate + Ammonia + Thiocysteine (R02408, EC 4.4.1.13). Catalysed by cysteine-S-conjugate beta-lyase: metC.
- L-Serine => Dehydroalanine. L-Serine <=> Dehydroalanine + H2O (R00590, EC 4.3.1.17). Catalysed by L-serine dehydratase: BW23_1572, BW23_3598; L-serine/L-threonine ammonia-lyase: BW23_482.
- O-Phospho-L-serine <=> 3-Phosphonooxypyruvate. O-Phospho-L-serine + 2-Oxoglutarate <=> 3-Phosphonooxypyruvate + L-Glutamate (R04173, EC 2.6.1.52). Catalysed by phosphoserine aminotransferase: serC (BW23_692).
- 3-Phosphonooxypyruvate <=> 3-Phospho-D-glycerate. 3-Phospho-D-glycerate + NAD+ <=> 3-Phosphonooxypyruvate + NADH + H+ (R01513, EC 1.1.1.95). Catalysed by D-3-phosphoglycerate dehydrogenase / 2-oxoglutarate reductase: BW23_1751.
- O-Phospho-L-serine => L-Cysteine. O-Phospho-L-serine + Hydrogen sulfide <=> L-Cysteine + Orthophosphate (R07274, EC 2.5.1.47). Catalysed by cysteine synthase: BW23_3266.
- 1-Aminocyclopropane-1-carboxylate => 2-Oxobutanoate. 1-Aminocyclopropane-1-carboxylate + H2O <=> 2-Oxobutanoate + Ammonia (R00997, EC 3.5.99.7). Catalysed by 1-aminocyclopropane-1-carboxylate deaminase: BW23_4197.
- O-Acetyl-L-serine => S-Sulfo-L-cysteine. O-Acetyl-L-serine + Thiosulfate <=> S-Sulfo-L-cysteine + Acetate (R03132, EC 2.5.1.144). Catalysed by S-sulfo-L-cysteine synthase (O-acetyl-L-serine-dependent): cysM (BW23_679).
- L-Methionine S-oxide => L-Methionine. L-Methionine + Thioredoxin disulfide + H2O <=> L-Methionine S-oxide + Thioredoxin (R02025, EC 1.8.4.14). Catalysed by L-methionine (R)-S-oxide reductase: BW23_579.
- (2R)-3-Sulfolactate <=> 3-Sulfopyruvate. (2R)-3-Sulfolactate + NAD+ <=> 3-Sulfopyruvate + NADH + H+ (R07136, EC 1.1.1.37). Catalysed by malate dehydrogenase: mdh (BW23_4688).

Compounds on the reference map, across all species
S-Adenosyl-L-methionine; S-Adenosyl-L-homocysteine; Pyruvate; L-Alanine; L-Aspartate; Glutathione; Sulfate; L-Serine; L-Methionine; Sulfite; L-Cysteine; 2-Oxobutanoate; L-Homocysteine; 5'-Methylthioadenosine; 3-Phospho-D-glycerate; L-Homoserine; Hydrogen sulfide; Methanethiol; L-Aspartate 4-semialdehyde; L-Cystine; L-Cysteate; 3-Sulfino-L-alanine; D-Cysteine; Mercaptopyruvate; O-Acetyl-L-serine; O-Phospho-L-serine; O-Acetyl-L-homoserine; O-Succinyl-L-homoserine; S-Adenosylmethioninamine; 4-Methylthio-2-oxobutanoic acid; 1-Aminocyclopropane-1-carboxylate; L-Homocystine; Thiocysteine; Dehydroalanine; L-Cystathionine; (S)-2-Aminobutanoate; L-Methionine S-oxide; 4-Phospho-L-aspartate; 5-Methylthio-D-ribose; N-Formylmethionine; 3-Phosphonooxypyruvate; S-Inosyl-L-homocysteine; S-Ribosyl-L-homocysteine; S-Methyl-5-thio-D-ribose 1-phosphate; S-Methyl-5-thio-D-ribulose 1-phosphate; Nicotianamine; Aminoacyl-L-methionine; S-Glutathionyl-L-cysteine; 3-Sulfinylpyruvate; 3-Sulfopyruvate; 3-Mercaptolactate; S-Sulfo-L-cysteine; Ethylene; 3-(Methylthio)propanoate; Sulfur dioxide; 1-Deoxy-D-xylulose 5-phosphate; HSO3-; (S)-3-Sulfolactate; (2R)-3-Sulfolactate; 1,2-Dihydroxy-5-(methylthio)pent-1-en-3-one; 2,3-Diketo-5-methylthiopentyl-1-phosphate; 2-Hydroxy-3-keto-5-methylthiopentenyl-1-phosphate; N-Acyl-L-homoserine lactone; 5'-S-Methyl-5'-thioinosine; gamma-L-Glutamyl-L-2-aminobutyrate; Ophthalmate; S-Methyl-1-thio-D-xylulose 5-phosphate

Modules complete in this genome
- Cysteine biosynthesis, serine => cysteine (M00021)

Related pathways
- Glycolysis / Gluconeogenesis; Alanine, aspartate and glutamate metabolism; Glycine, serine and threonine metabolism; Valine, leucine and isoleucine biosynthesis; Taurine and hypotaurine metabolism; Glutathione metabolism; Pyruvate metabolism; Propanoate metabolism; Pantothenate and CoA biosynthesis; Terpenoid backbone biosynthesis; Sulfur metabolism
